3',5'-cyclic di-GMP biosynthesis in Pseudomonas japonica

Class: Purine metabolism. Proteins placed by automatic annotation (unreviewed entries).

Member: diguanylate cyclase (EC 2.7.7.65). Genes: SAMN05444352_13543 (A0A239LEU4)
  2 GTP = 3',3'-c-di-GMP + 2 diphosphate [RHEA:24898]
